Tyrosine metabolism in Pseudodesulfovibrio aespoeensis Aspo 2
Subsystem of EMBL GEMs Pseudodesulfovibrio aespoeensis Aspo 2, a genome-scale metabolic model of Pseudodesulfovibrio aespoeensis Aspo 2. It holds 3 reactions.
The model file names no subsystems; reactions are grouped by the subsystem or pathway that their identifiers have in BiGG, VMH, KEGG or MetaCyc, so a group may be only a fragment of its pathway.

1. 4 carboxy 2 hydroxymuconate 6 semialdehyde dehydrogenase, EC 1.2.1.60
   H2O + NAD+ + 2-Hydroxy-5-carboxymethylmuconate-Semialdehyde -> 2 H+ + NADH + 5-Carboxymethyl-2-hydroxymuconate  (cytosol)

2. 5 carboxymethyl 2 hydroxymuconate delta isomerase, EC 5.3.3.10
   5-Carboxymethyl-2-hydroxymuconate -> 5-Carboxy-2-oxohept-3-enedioate  (cytosol)

3. 5 carboxy 2 oxohept 3 enedioate decarboxylation
   H+ + 5-Carboxy-2-oxohept-3-enedioate -> CO2 + 2-Hydroxyhepta-2-4-dienedioate  (cytosol)